Organism: Saccharothrix australiensis. Proteins placed by automatic annotation (unreviewed entries).

Member. Genes: C8E97_4718 (A0A495W4J6)
  a CDP-1,2-diacyl-sn-glycerol + 1D-myo-inositol 3-phosphate = a 1,2-diacyl-sn-glycero-3-phospho-(1D-myo-inositol-3-phosphate) + CMP + H(+) [RHEA:60504]
  1,2-di-(9Z-octadecenoyl)-sn-glycero-3-cytidine-5'-diphosphate + 1D-myo-inositol 3-phosphate = 1,2-di-(9Z-octadecenoyl)-sn-glycero-3-phospho-(1D-myo-inositol-3-phosphate) + CMP + H(+) [RHEA:61216]

Pathway: phosphatidylinositol phosphate biosynthesis (phospholipid metabolism) in Saccharothrix australiensis.
